AGORA2 Ethanoligenens harbinense YUAN 3: Thiamine metabolism
Organism: Ethanoligenens harbinense YUAN 3
7 reactions and 9 genes.

reaction | equation | compartment | EC | gene rule | PMID
4-amino-5-hydroxymethyl-2-methylpyrimidine synthetase | 5-amino-1-(5-phospho-D-ribosyl)imidazole + Water → 4-Amino-5-hydroxymethyl-2-methylpyrimidine + glycolaldehyde + 0.5 O2 + hydrogenphosphate | cytosol | - | ETHHA_RS01215 | -
hydroxymethylpyrimidine kinase (ATP) | 4-Amino-5-hydroxymethyl-2-methylpyrimidine + ATP → 4-Amino-2-methyl-5-phosphomethylpyrimidine + ADP + proton | cytosol | 2.7.1.49 | ETHHA_RS00150 | -
phosphomethylpyrimidine kinase | 4-Amino-2-methyl-5-phosphomethylpyrimidine + ATP → 2-Methyl-4-amino-5-hydroxymethylpyrimidine diphosphate + ADP | cytosol | 2.7.4.7 | ETHHA_RS00150 | -
thiamine-phosphate diphosphorylase | 2-Methyl-4-amino-5-hydroxymethylpyrimidine diphosphate + 4-Methyl-5-(2-phosphoethyl)-thiazole + proton → Diphosphate + Thiamin monophosphate | cytosol | 2.5.1.3 | ETHHA_RS07555 | -
4-amino-2-methyl-5-phosphomethylpyrimidine synthetase | 5-amino-1-(5-phospho-D-ribosyl)imidazole + Water + Nicotinamide adenine dinucleotide → 4-Amino-2-methyl-5-phosphomethylpyrimidine + 2 Formate + 3 proton + Nicotinamide adenine dinucleotide - reduced | cytosol | - | - | -
thiazole phosphate synthesis | ATP + L-cysteine + 1-deoxy-D-xylulose 5-phosphate + L-tyrosine → 4-Hydroxy-benzyl alcohol + 4-Methyl-5-(2-phosphoethyl)-thiazole + L-alanine + AMP + Carbon dioxide + Water + proton + Diphosphate | cytosol | - | unknown genes and (ETHHA_RS06730 or ETHHA_RS11565 or ETHHA_RS08285) and ETHHA_RS07545 and unknown gene and ETHHA_RS10235 | -
Thiamin Pyrophosphokinase (Ec 2.7.6.2) | ATP + Thiamin → AMP + proton + Thiamine diphosphate | cytosol | 2.7.6.2 | ETHHA_RS10575 | -